MapMan bin: Cellular respiration > glycolysis > cytosolic glycolysis > glyceraldehyde 3-phosphate dehydrogenase activities
Species: Marchantia polymorpha
Database: MapMan bin assignment (PLAZA 5.0)
Identifier: 2.1.1.4
Parent bin: Cellular respiration > glycolysis > cytosolic glycolysis
Child terms with annotated genes: Cellular respiration > glycolysis > cytosolic glycolysis > glyceraldehyde 3-phosphate dehydrogenase activities > NAD-dependent glyceraldehyde 3-phosphate dehydrogenase (1); Cellular respiration > glycolysis > cytosolic glycolysis > glyceraldehyde 3-phosphate dehydrogenase activities > NADP-dependent glyceraldehyde 3-phosphate dehydrogenase (1)

Cellular respiration > glycolysis > cytosolic glycolysis > glyceraldehyde 3-phosphate dehydrogenase activities > NAD-dependent glyceraldehyde 3-phosphate dehydrogenase (1):
- Mapoly0206s0011

Cellular respiration > glycolysis > cytosolic glycolysis > glyceraldehyde 3-phosphate dehydrogenase activities > NADP-dependent glyceraldehyde 3-phosphate dehydrogenase (1):
Mapoly0004s0248
